One subsystem of EMBL GEMs Sporosarcina newyorkensis 2681, a genome-scale metabolic model of Sporosarcina newyorkensis 2681: 7 reactions and 6 genes.
The model file names no subsystems; reactions are grouped by the subsystem or pathway that their identifiers have in BiGG, VMH, KEGG or MetaCyc, so a group may be only a fragment of its pathway.

1. 2-dehydro-3-deoxy-phosphogluconate aldolase, EC 4.1.2.55
   2-Dehydro-3-deoxy-D-gluconate 6-phosphate => Glyceraldehyde 3-phosphate + Pyruvate  (cytosol)
   Genes: WP_009766363.1

2. Transaldolase, EC 2.2.1.2
   Glyceraldehyde 3-phosphate + Sedoheptulose 7-phosphate <=> D-Erythrose 4-phosphate + D-Fructose 6-phosphate  (cytosol)
   Genes: WP_009766228.1

3. Transketolase, EC 2.2.1.1
   D-Erythrose 4-phosphate + D-Xylulose 5-phosphate <=> D-Fructose 6-phosphate + Glyceraldehyde 3-phosphate  (cytosol)
   Genes: WP_009497275.1

4. Transketolase, EC 2.2.1.1
   Alpha-D-Ribose 5-phosphate + D-Xylulose 5-phosphate <=> Glyceraldehyde 3-phosphate + Sedoheptulose 7-phosphate  (cytosol)
   Genes: WP_009497275.1

5. Glucose 6 phosphate isomerase, EC 5.3.1.9
   D-Glucose 6-phosphate <=> Beta D glucose 6 phosphate  (cytosol)
   Genes: WP_040758161.1

6. Ribose-5-phosphate isomerase, EC 5.3.1.6
   Alpha-D-Ribose 5-phosphate <=> D-Ribulose 5-phosphate  (cytosol)
   Genes: WP_009766213.1

7. Ribulose 5-phosphate 3-epimerase, EC 5.1.3.1
   D-Ribulose 5-phosphate <=> D-Xylulose 5-phosphate  (cytosol)
   Genes: WP_009765552.1

Subsystem: Pentose phosphate pathway